MapMan bin: Photosynthesis > photophosphorylation > linear electron flow > ferredoxin-NADP reductase (FNR) activity > FNR membrane-tethering > FNR-recruitment protein (TROL)
Species: Acer truncatum
Database: MapMan bin assignment (PLAZA 5.0)
Identifier: 1.1.5.2.2.1
Parent bin: Photosynthesis > photophosphorylation > linear electron flow > ferredoxin-NADP reductase (FNR) activity > FNR membrane-tethering

Genes assigned to this bin (1):
- Atru.chr5.643
